Regulon: Pbr013074.1 targets
Species: Pyrus bretschneideri
Database: PlantRegMap
Method: promoter scan with the factor's binding motif, no further support

Genes with the motif in their promoter (283):
Pbr039516.1, Pbr041437.1, Pbr034706.1, Pbr011943.1, Pbr018479.1, Pbr038485.1, Pbr016743.1, Pbr013351.1, Pbr010686.1, Pbr009370.1, Pbr037480.1, Pbr036344.1, Pbr038510.1, Pbr005827.1, Pbr010609.1, Pbr003866.1, Pbr028277.1, Pbr030152.2, Pbr026552.1, Pbr001434.1, Pbr022022.1, Pbr007131.1, Pbr027366.1, Pbr012265.1, Pbr034978.1,
Pbr025155.1, Pbr026101.1, Pbr035477.1, Pbr013470.1, Pbr010906.1, Pbr008710.1, Pbr037744.1, Pbr040424.1, Pbr037886.1, Pbr037913.1, Pbr031669.1, Pbr007818.5, Pbr002611.1, Pbr021051.1, Pbr001063.1, Pbr017987.1, Pbr003614.1, Pbr042683.1, Pbr025141.1, Pbr031411.1, Pbr000397.1, Pbr011551.1, Pbr003754.1, Pbr037607.1, Pbr022843.1,
Pbr009235.1, Pbr011838.1, Pbr010061.1, Pbr007317.1, Pbr005785.1, Pbr027923.1, Pbr025179.1, Pbr026453.1, Pbr017474.1, Pbr038059.1, Pbr017393.1, Pbr031972.1, Pbr018437.1, Pbr012735.1, Pbr000609.1, Pbr009190.1, Pbr005830.1, Pbr003324.1, Pbr017812.1, Pbr018032.1, Pbr026982.1, Pbr000424.1, Pbr011347.1, Pbr015636.2, Pbr007063.1,
Pbr009419.1, Pbr023055.1, Pbr006283.1, Pbr002676.1, Pbr032531.1, Pbr021488.1, Pbr037018.1, Pbr018886.1, Pbr002710.1, Pbr038270.1, Pbr033541.1, Pbr002608.1, Pbr003951.2, Pbr009562.1, Pbr042711.1, Pbr027111.1, Pbr016999.1, Pbr023238.1, Pbr000625.1, Pbr015068.1, Pbr011911.1, Pbr020502.1, Pbr014500.1, Pbr016624.1, Pbr006968.1,
Pbr015025.1, Pbr020255.1, Pbr003333.1, Pbr003995.1, Pbr013789.1, Pbr040266.1, Pbr005109.1, Pbr002706.1, Pbr005571.1, Pbr013766.1, Pbr037869.1, Pbr017169.1, Pbr018617.1, Pbr040697.2, Pbr019372.1, Pbr012543.1, Pbr034733.1, Pbr002282.1, Pbr016095.1, Pbr014615.1, Pbr001234.1, Pbr022875.1, Pbr004892.1, Pbr030492.1, Pbr012380.1,
Pbr020215.1, Pbr038103.1, Pbr036232.1, Pbr017939.1, Pbr034745.1, Pbr037997.1, Pbr040795.1, Pbr016638.1, Pbr030153.1, Pbr036695.1, Pbr000017.1, Pbr012238.1, Pbr036866.1, Pbr038254.1, Pbr030393.1, Pbr027401.1, Pbr030206.1, Pbr008929.1, Pbr006561.1, Pbr008256.1, Pbr040012.1, Pbr042866.1, Pbr037782.1, Pbr016416.2, Pbr035093.1,
Pbr012864.1, Pbr013888.2, Pbr016523.2, Pbr036805.2, Pbr008894.1, Pbr003977.1, Pbr011693.1, Pbr011697.1, Pbr010593.1, Pbr019305.1, Pbr027948.1, Pbr023065.1, Pbr019111.1, Pbr039114.1, Pbr042476.2, Pbr010503.2, Pbr014941.1, Pbr025132.1, Pbr034869.1, Pbr038363.1, Pbr031476.1, Pbr020800.1, Pbr022732.1, Pbr008431.1, Pbr016639.1,
Pbr018085.1, Pbr029946.1, Pbr024952.1, Pbr007778.1, Pbr032598.1, Pbr024149.1, Pbr040017.1, Pbr028967.1, Pbr007963.1, Pbr033335.1, Pbr034907.1, Pbr036117.1, Pbr034525.1, Pbr033147.1, Pbr025348.1, Pbr012951.1, Pbr024458.1, Pbr042022.1, Pbr022500.1, Pbr039201.1, Pbr016002.1, Pbr032514.1, Pbr041612.1, Pbr013721.1, Pbr024506.1,
Pbr033297.1, Pbr007542.1, Pbr022876.1, Pbr018938.1, Pbr038981.1, Pbr038522.1, Pbr024522.1, Pbr041651.1, Pbr023035.1, Pbr012603.1, Pbr020655.1, Pbr035711.1, Pbr021983.1, Pbr000877.1, Pbr042782.1, Pbr024145.1, Pbr018679.1, Pbr009528.1, Pbr012460.1, Pbr023452.1, Pbr023326.2, Pbr015749.1, Pbr018054.1, Pbr005270.1, Pbr036113.1,
Pbr012526.1, Pbr026256.1, Pbr038719.1, Pbr008583.1, Pbr014702.1, Pbr015098.1, Pbr039595.3, Pbr033123.2, Pbr006975.2, Pbr035985.1, Pbr031991.1, Pbr038037.1, Pbr032056.1, Pbr012478.1, Pbr006796.1, Pbr001001.1, Pbr007627.1, Pbr014224.1, Pbr031601.1, Pbr009268.1, Pbr039271.1, Pbr036272.1, Pbr028283.1, Pbr003514.2, Pbr042289.1,
Pbr015692.2, Pbr010171.1, Pbr005539.1, Pbr042682.1, Pbr030776.1, Pbr006176.1, Pbr027217.2, Pbr006398.1, Pbr023712.1, Pbr001252.1, Pbr042490.1, Pbr016254.1, Pbr009372.1, Pbr001842.1, Pbr042898.1, Pbr042915.1, Pbr042902.1, Pbr015902.1, Pbr004445.1, Pbr007214.1, Pbr010850.1, Pbr033820.1, Pbr007363.1, Pbr009389.1, Pbr014014.1,
Pbr002284.1, Pbr041479.1, Pbr013807.1, Pbr020229.1, Pbr021446.1, Pbr013829.1, Pbr017617.1, Pbr001183.1
